Pathway: Ubiquinone and other terpenoid-quinone biosynthesis - Alkalihalophilus pseudofirmus
KEGG pathway bpf00130
Organism: Alkalihalophilus pseudofirmus (Prokaryotes > Bacteria > Bacilli > Alkalihalophilus)
Projected from a reference pathway through KEGG orthologs, so not all of it need apply to this organism.
Class: Metabolism > Metabolism of cofactors and vitamins

Ubiquinone (UQ), also called coenzyme Q, and plastoquinone (PQ) are electron carriers in oxidative phosphorylation and photosynthesis, respectively. The quinoid nucleus of ubiquinone is derived from the shikimate pathway; 4-hydroxybenzoate is directly formed from chorismate in bacteria, while it can be formed from either chorismate or tyrosine in yeast. The following biosynthesis of terpenoid moiety involves reactions of prenylation, decarboxylation, and three hydroxylations alternating with three methylations. The order of these reactions are somewhat different between bacteria and yeast. Phylloquinone (vitamin K1), menaquinone (vitamin K2), and tocopherol (vitamin E) are fat-soluble vitamins. Phylloquinone is a compound present in all photosynthetic plants serving as a cofactor for photosystem I-mediated electron transport. Menaquinone is an obligatory component of the electron-transfer pathway in bacteria.

[Menaquinone biosynthesis, futalosine pathway (module M00930, partly present)]
Step 1: Chorismate => 3-[(1-Carboxyvinyl)oxy]benzoate. Chorismate <=> 3-[(1-Carboxyvinyl)oxy]benzoate + H2O (R10666, EC 4.2.1.151). Catalysed by chorismate dehydratase: BpOF4_15415.
Step 2: 3-[(1-Carboxyvinyl)oxy]benzoate => 6-Amino-6-deoxyfutalosine. S-Adenosyl-L-methionine + 3-[(1-Carboxyvinyl)oxy]benzoate + H2O <=> 6-Amino-6-deoxyfutalosine + L-Methionine + HCO3- (R10667, EC 2.5.1.120). Catalysed by aminodeoxyfutalosine synthase: BpOF4_04830.
Step 3: 6-Amino-6-deoxyfutalosine => Futalosine. Reaction R10695. No gene is listed for this step.
Step 4: Futalosine => Dehypoxanthine futalosine. Futalosine + H2O <=> Dehypoxanthine futalosine + Hypoxanthine (R08587, EC 3.2.2.26). Catalysed by futalosine hydrolase: BpOF4_09540.
Step 5: Dehypoxanthine futalosine => Cyclic dehypoxanthine futalosine. Dehypoxanthine futalosine + S-Adenosyl-L-methionine <=> Cyclic dehypoxanthine futalosine + 5'-Deoxyadenosine + L-Methionine (R08588, EC 1.21.98.1). Catalysed by cyclic dehypoxanthinyl futalosine synthase: BpOF4_03280.
Step 6: Cyclic dehypoxanthine futalosine => 1,4-Dihydroxy-6-naphthoate. Cyclic dehypoxanthine futalosine <=> 1,4-Dihydroxy-6-naphthoate + Glycerone (R08589, EC 4.1.99.29). Catalysed by 5,8-dihydroxy-2-naphthoate synthase: BpOF4_09545.

[Further reactions]
4-Hydroxybenzoate + all-trans-Polyprenyl diphosphate => 4-Hydroxy-3-polyprenylbenzoate. all-trans-Polyprenyl diphosphate + 4-Hydroxybenzoate <=> 4-Hydroxy-3-polyprenylbenzoate + Diphosphate (R05000, EC 2.5.1.39). Catalysed by 4-hydroxybenzoate polyprenyltransferase: BpOF4_15405.
2-Methoxy-6-all-trans-polyprenyl-1,4-benzoquinol => 5-Methoxy-2-methyl-3-(all-trans-polyprenyl)benzene-1,4-diol. S-Adenosyl-L-methionine + 2-Methoxy-6-all-trans-polyprenyl-1,4-benzoquinol <=> S-Adenosyl-L-homocysteine + 5-Methoxy-2-methyl-3-(all-trans-polyprenyl)benzene-1,4-diol (R09737, EC 2.1.1.201). Catalysed by demethylmenaquinone methyltransferase / 2-methoxy-6-polyprenyl-1,4-benzoquinol methylase: ubiE (BpOF4_15400).
Demethylmenaquinol => Menaquinol. Demethylmenaquinol + S-Adenosyl-L-methionine <=> Menaquinol + S-Adenosyl-L-homocysteine (R09736, EC 2.1.1.163). Catalysed by demethylmenaquinone methyltransferase / 2-methoxy-6-polyprenyl-1,4-benzoquinol methylase: ubiE.
4-Hydroxy-3-polyprenylbenzoate => 2-Polyprenylphenol. 2-Polyprenylphenol + CO2 <=> 4-Hydroxy-3-polyprenylbenzoate (R04985, EC 4.1.1.98). Catalysed by 4-hydroxy-3-polyprenylbenzoate decarboxylase: BpOF4_18380; flavin prenyltransferase: BpOF4_15410.
Phylloquinone => Phylloquinol. Phylloquinone + NADH + H+ <=> Phylloquinol + NAD+ (R03816, EC 1.6.5.2). Catalysed by NAD(P)H dehydrogenase (quinone): wrbA (BpOF4_09095), wrbA (BpOF4_18640).
Menaquinone => Menaquinol. Menaquinone + H+ + NADH <=> Menaquinol + NAD+ (R02964, EC 1.6.5.2). Catalysed by NAD(P)H dehydrogenase (quinone): wrbA.
2-Polyprenyl-6-methoxy-1,4-benzoquinone + S-Adenosyl-L-methionine <=> 2-Polyprenyl-3-methyl-6-methoxy-1,4-benzoquinone + S-Adenosyl-L-homocysteine (R08774). Catalysed by demethylmenaquinone methyltransferase / 2-methoxy-6-polyprenyl-1,4-benzoquinol methylase: ubiE.

[Compounds on the reference map, across all species]
L-Tyrosine; 4-Hydroxybenzoate; p-Coumaroyl-CoA; Chorismate; Geranyl diphosphate; Geranylgeranyl diphosphate; Ubiquinol; Ubiquinone; trans-Cinnamate; Homogentisate; 4-Coumarate; Menaquinone; Isochorismate; 3-(4-Hydroxyphenyl)pyruvate; Phylloquinone; alpha-Tocopherol; gamma-Tocopherol; 2-Succinylbenzoate; 4-Hydroxybenzoyl-CoA; 2-Succinylbenzoyl-CoA; Phylloquinol; 1,4-Dihydroxy-2-naphthoate; (R)-3-(4-Hydroxyphenyl)lactate; 4-(beta-D-Glucosyloxy)benzoate; all-trans-Nonaprenyl diphosphate; Phytyl diphosphate; 2-Polyprenylphenol; (1R,6R)-6-Hydroxy-2-succinylcyclohexa-2,4-diene-1-carboxylate; Menaquinol; all-trans-Polyprenyl diphosphate; 4-Hydroxy-3-polyprenylbenzoate; Vitamin K1 epoxide; Spirodilactone; Geranylhydroquinone; 2-Phytyl-1,4-naphthoquinone; delta-Tocopherol; beta-Tocopherol; alpha-Tocotrienol; beta-Tocotrienol; gamma-Tocotrienol; delta-Tocotrienol; 1,4-Dihydroxy-2-naphthoyl-CoA; 2-Methyl-6-phytylquinol; 2,3-Dimethyl-5-phytylquinol; 2-Succinyl-5-enolpyruvyl-6-hydroxy-3-cyclohexene-1-carboxylate; Plastoquinol-9; Futalosine; Dehypoxanthine futalosine; Cyclic dehypoxanthine futalosine; 1,4-Dihydroxy-6-naphthoate; Shikonin; 2-Polyprenyl-6-hydroxyphenol; 2-Polyprenyl-6-methoxyphenol; 3,4-Dihydroxy-5-polyprenylbenzoate; 3-Methoxy-4-hydroxy-5-polyprenylbenzoate; 2-Polyprenyl-3-methyl-6-methoxy-1,4-benzoquinone; 2-Polyprenyl-3-methyl-5-hydroxy-6-methoxy-1,4-benzoquinone; 2-Methyl-6-solanyl-1,4-benzoquinol; Geranyl-hydroxybenzoate; 3''-Hydroxy-geranylhydroquinone; Deoxyshikonin; Dihydroechinofuran; Dihydroshikonofuran; Demethylmenaquinol; 2-Methoxy-6-all-trans-polyprenyl-1,4-benzoquinol; 5-Methoxy-2-methyl-3-(all-trans-polyprenyl)benzene-1,4-diol; 2,3-Epoxymenaquinone; 6-Geranylgeranyl-2-methylbenzene-1,4-diol; 6-Geranylgeranyl-2,3-dimethylbenzene-1,4-diol; 3-[(1-Carboxyvinyl)oxy]benzoate; 6-Amino-6-deoxyfutalosine; Demethylphylloquinol; 3-Demethylubiquinol; 2-Carboxy-1,4-naphthoquinone

[Related pathways]
Oxidative phosphorylation; Phenylalanine, tyrosine and tryptophan biosynthesis; Terpenoid backbone biosynthesis
